L-valine biosynthesis in Pseudonocardia hierapolitana

Class: Amino-acid biosynthesis. Proteins placed by automatic annotation (unreviewed entries).

Sub-pathway: L-valine from pyruvate
Step 1 of 4: acetolactate synthase (EC 2.2.1.6). Genes: FHX44_114842 (A0A561SVM8), FHX44_114841 (A0A561SVN2)
  2 pyruvate + H(+) = (2S)-2-acetolactate + CO2 [RHEA:25249]
Step 2 of 4: ketol-acid reductoisomerase (NADP(+)) (EC 1.1.1.86); ketol-acid reductoisomerase [NAD(P)(+)] (EC 1.1.1.383). Genes: ilvC (FHX44_114843, A0A561SVN0)
  (2R)-2,3-dihydroxy-3-methylbutanoate + NADP(+) = (2S)-2-acetolactate + NADPH + H(+) [RHEA:22068]
  (2R,3R)-2,3-dihydroxy-3-methylpentanoate + NADP(+) = (S)-2-ethyl-2-hydroxy-3-oxobutanoate + NADPH + H(+) [RHEA:13493]
Step 3 of 4: dihydroxy-acid dehydratase (EC 4.2.1.9). Genes: ilvD (FHX44_114837, A0A561SVM4)
  (2R)-2,3-dihydroxy-3-methylbutanoate = 3-methyl-2-oxobutanoate + H2O [RHEA:24809]
  (2R,3R)-2,3-dihydroxy-3-methylpentanoate = (S)-3-methyl-2-oxopentanoate + H2O [RHEA:27694]
Step 4 of 4: branched-chain-amino-acid transaminase (EC 2.6.1.42). Genes: FHX44_118302 (A0A561T5G9)
  L-isoleucine + 2-oxoglutarate = (S)-3-methyl-2-oxopentanoate + L-glutamate [RHEA:24801]
  L-leucine + 2-oxoglutarate = 4-methyl-2-oxopentanoate + L-glutamate [RHEA:18321]
  L-valine + 2-oxoglutarate = 3-methyl-2-oxobutanoate + L-glutamate [RHEA:24813]
